Pathway: Biotin metabolism - Natranaeroarchaeum sulfidigenes
KEGG pathway hara00780
Organism: Natranaeroarchaeum sulfidigenes (Prokaryotes > Archaea > Methanobacteriota > Natranaeroarchaeum)
The steps and any description are KEGG's general ones. This genome's genes are matched to them by orthology.
Class: Metabolism > Metabolism of cofactors and vitamins

[Biotin biosynthesis, pimeloyl-ACP/CoA => biotin (module M00123, partly present)]
Step 1: Pimeloyl-[acyl-carrier protein] => 8-Amino-7-oxononanoate. Pimeloyl-[acyl-carrier protein] + L-Alanine <=> 8-Amino-7-oxononanoate + Acyl-carrier protein + CO2 (R10124, EC 2.3.1.47). Catalysed by 8-amino-7-oxononanoate synthase: bioF (AArcS_2415).
Step 2: New starting compound: Pimeloyl-CoA => 8-Amino-7-oxononanoate. Pimeloyl-CoA + L-Alanine <=> 8-Amino-7-oxononanoate + CoA + CO2 (R03210, EC 2.3.1.47). Catalysed by 8-amino-7-oxononanoate synthase: bioF.
Step 3: 8-Amino-7-oxononanoate => 7,8-Diaminononanoate. Reaction R03231. No gene is listed for this step.
Step 4: 7,8-Diaminononanoate => Dethiobiotin. Reaction R03182. No gene is listed for this step.
Step 5: Dethiobiotin => Biotin. Dethiobiotin + Sulfur donor + 2 S-Adenosyl-L-methionine + 2 e- + 2 H+ <=> Biotin + 2 L-Methionine + 2 5'-Deoxyadenosine (R01078, EC 2.8.1.6). Catalysed by biotin synthase: bioB (AArcS_2414).

[Further reactions]
- 3-Ketoglutaryl-[acp] methyl ester => 3-Hydroxyglutaryl-[acp] methyl ester. 3-Ketoglutaryl-[acp] methyl ester + NADPH + H+ <=> 3-Hydroxyglutaryl-[acp] methyl ester + NADP+ (R10116, EC 1.1.1.100). Catalysed by 3-oxoacyl-[acyl-carrier protein] reductase: fabG4 (AArcS_0672), fabG10 (AArcS_2229).
- 3-Ketopimeloyl-[acp] methyl ester => 3-Hydroxypimeloyl-[acp] methyl ester. 3-Ketopimeloyl-[acp] methyl ester + NADPH + H+ <=> 3-Hydroxypimeloyl-[acp] methyl ester + NADP+ (R10120, EC 1.1.1.100). Catalysed by 3-oxoacyl-[acyl-carrier protein] reductase: fabG4, fabG10.
- Biotin => Biotinyl-5'-AMP. ATP + Biotin <=> Diphosphate + Biotinyl-5'-AMP (R01074, EC 6.3.4.15). Catalysed by BirA family transcriptional regulator, biotin operon repressor / biotin---[acetyl-CoA-carboxylase] ligase: csa3 (AArcS_1378).
- Biotinyl-5'-AMP => Holo-[carboxylase]. Biotinyl-5'-AMP + Apo-[carboxylase] <=> AMP + Holo-[carboxylase] (R05145, EC 6.3.4.15). Catalysed by BirA family transcriptional regulator, biotin operon repressor / biotin---[acetyl-CoA-carboxylase] ligase: csa3.
